# RNA processing > RNA surveillance > exosome complex > EXO9 core complex > component CSL4

Organism: Setaria italica
Source: MapMan bin assignment (PLAZA 5.0)

Genes assigned to this bin (1):
- Seita.1G364300

Identifier: 16.4.1.1.8
Parent bin: RNA processing > RNA surveillance > exosome complex > EXO9 core complex
